Detoxification of Reactive Oxygen Species

Organism: Drosophila melanogaster
Source: Reactome R-DME-3299685; GO: cellular response to oxidative stress (GO:0034599)

Inferred computationally, by protein orthology, from the curated human pathway; names of forms and residue numbers follow that pathway's proteins.

Evidence (PubMed): 23469953, 20064600, 21453242, 21473702, 22196163, 19061483, 21375475, 22286106, 23268465

Parent pathway: Cellular response to chemical stress

Steps, following the curated links (steps without a link are placed after those that make their inputs):

Step 1. SOD1:Zn2+ apoenzyme binds CCS:Zn2+:2xCu1+
Equation: 2 SOD1:Zn2+ + CCS:Zn2+:2xCu1+ dimer → 2xSOD1:CCS:Zn2+:2xCu1+ dimer
Compartment: cytosol
Where:
  SOD1:Zn2+ = complex of SOD1 (Sod3), Zn2+
  CCS:Zn2+:2xCu1+ dimer = complex of 2 CCS:Zn2+:2xCu1+
  CCS:Zn2+:2xCu1+ = complex of 2 Cu1+, CCS {L-cystine (cross-link) at 141}, Zn2+
  Cu1+ = copper(1+)
  2xSOD1:CCS:Zn2+:2xCu1+ dimer = complex of 2 SOD1:Zn2+, CCS:Zn2+:2xCu1+ dimer
Evidence (PubMed): 16880213, 9295278, 18703498, 11018045, 15064408, 9726962, 22869735
Next: step 2

Step 2. 2xSOD1:CCS:Zn2+:2xCu1+ dimer dissociates
Equation: 2xSOD1:CCS:Zn2+:2xCu1+ dimer → 2 CCS:Zn2+:2xCu1+:SOD1:Zn2+
Compartment: cytosol
Where:
  CCS:Zn2+:2xCu1+:SOD1:Zn2+ = complex of CCS:Zn2+:2xCu1+, SOD1:Zn2+
Evidence (PubMed): 16880213, 9295278, 18703498, 11018045, 15064408, 9726962, 22869735
Next: step 3

Step 3. CCS transfers Cu to SOD1 and oxidizes cysteine residues in SOD1
Equation: 2 CCS:Zn2+:2xCu1+:SOD1:Zn2+ → 2xHC-SOD1:Zn2+:Cu2+ dimer + CCS:Zn2+:Cu1+ dimer
Compartment: cytosol
Catalysed by: CCS:Zn2+:2xCu1+:SOD1:Zn2+, superoxide dismutase copper chaperone activity (active unit: CCS {L-cystine (cross-link) at 141})
Where:
  2xHC-SOD1:Zn2+:Cu2+ dimer = complex of 2 2xHC-SOD1:Zn2+:Cu2+
  2xHC-SOD1:Zn2+:Cu2+ = complex of Cu2+, 2xHC-SOD1 (Sod3), Zn2+
  2xHC-SOD1 (Sod3): with L-cystine (cross-link) at 57
  CCS:Zn2+:Cu1+ dimer = complex of 2 CCS:Zn2+:Cu1+
  CCS:Zn2+:Cu1+ = complex of Cu1+, CCS {L-cystine (cross-link) at 141}, Zn2+
Evidence (PubMed): 16880213, 9295278, 19542232, 11018045, 18703498, 15064408, 9726962, 22869735
Next: step 4

Step 4. SOD1 catalyzes 2H+ + 2O2.- => O2 + H2O2 (cytosol)
Equation: 2 O2.- + 2 H+ → H2O2 + O2
Compartment: cytosol
Catalysed by: 2xHC-SOD1:Zn2+:Cu2+ dimer, superoxide dismutase activity (EC 1.15.1.1)
Where:
  O2.- = superoxide
Evidence (PubMed): 7021796, 3532102, 5389100, 20690882
Next: step 8

Step 5. SOD2 catalyzes 2H+ + 2O2.- => O2 + H2O2 (mitochondrial matrix)
Equation: 2 O2.- + 2 H+ → H2O2 + O2
Compartment: mitochondrial matrix
Catalysed by: SOD2 tetramer, superoxide dismutase activity (EC 1.15.1.1)
Where:
  SOD2 tetramer = complex of 4 SOD2:Mn2+
  SOD2:Mn2+ = complex of SOD2, Mn2+
Evidence (PubMed): 9369223, 16615992, 7021796, 11912930, 8663465, 1668270, 2071038, 15317809
Next: step 6

Step 6. PRDX3,5 catalyze TXN2 reduced + H2O2 => TXN2 oxidized + 2H2O
Equation: H2O2 + TXN2 (CG8993) → Dmel\CG8993 + 2 H2O
Compartment: mitochondrial matrix
Catalysed by: PRDX3,5, thioredoxin peroxidase activity (EC 1.11.1)
Where:
  Dmel\CG8993: with L-cystine (cross-link) at 90
  PRDX3,5 = any of PRDX3 dodecamer, Prx5
  PRDX3 dodecamer = complex of 6 PRDX3 dimer
  PRDX3 dimer = complex of 2 Prx3
Evidence (PubMed): 15046979, 21385867, 10514471, 10521424, 17707404, 11518528

Step 7. Regeneration of active (reduced) Thioredoxin
Equation: NADPH + 2xHC-TXN (Trx2) + H+ → NADP+ + Trx2
Compartment: cytosol
Catalysed by: TNXRD1:FAD dimer, thioredoxin-disulfide reductase (NADPH) activity (EC 1.8.1.9)
Where:
  2xHC-TXN (Trx2): with L-cystine (cross-link) at 32
  TNXRD1:FAD dimer = complex of 2 Homologues of TXNRD1, 2 FAD(3-)
  Homologues of TXNRD1 = any of TXNRD1 (Trxr1), TXNRD1 (Trxr2)
Evidence (PubMed): 16750198
Next: step 8, step 9
Leads on, in another pathway, to: NDP + reduced thioredoxin => dNDP + oxidized thioredoxin + H2O (in Interconversion of nucleotide di- and triphosphates); PRDX1 overoxidizes (in NFE2L2 regulating anti-oxidant/detoxification enzymes)

Step 8. PRDX1,2,5 catalyze TXN reduced + H2O2 => TXN oxidized + 2H2O
Equation: H2O2 + Trx2 → 2xHC-TXN (Trx2) + 2 H2O
Compartment: cytosol
Catalysed by: PRDX1,2,5, thioredoxin peroxidase activity (EC 1.11.1)
Where:
  PRDX1,2,5 = any of PRDX1 dimer, PRDX2 dimer, Prx5
  PRDX1 dimer = complex of 2 Prx2(2-199)
  PRDX2 dimer = complex of 2 Homologues of PRDX2
  Homologues of PRDX2 = any of Prx2(2-198), Prx1
Evidence (PubMed): 17519234, 21385867, 10514471
Leads on, in another pathway, to: PRDX1 overoxidizes (in NFE2L2 regulating anti-oxidant/detoxification enzymes)

Step 9. PRDX5 reduces peroxynitrite to nitrite using TXN
Equation: ONOO- + Trx2 → Nitrite + 2xHC-TXN (Trx2) + H2O
Compartment: cytosol
Catalysed by: Prx5, thioredoxin peroxidase activity (EC 1.11.1)
Where:
  ONOO- = peroxynitrite
Evidence (PubMed): 15280035

Step 10. Superoxide reduces cytochrome c
Equation: O2- [mitochondrial intermembrane space] + Homologues of Cytochrome c (oxidised) [mitochondrial inner membrane] → O2 [mitochondrial intermembrane space] + Homologues of Cytochrome c (reduced) [mitochondrial inner membrane]
Where:
  O2- = superoxide
  Homologues of Cytochrome c (oxidised) = any of Cytochrome c (oxidised) (Cyt-c-d), Cytochrome c (oxidised) (Cyt-c-p)
  Cytochrome c (oxidised) (Cyt-c-d): with heme-bis-L-cysteine at 15, heme-bis-L-cysteine at 18
  Cytochrome c (oxidised) (Cyt-c-p): with heme-bis-L-cysteine at 15, heme-bis-L-cysteine at 18
  Homologues of Cytochrome c (reduced) = any of Cytochrome c (reduced) (Cyt-c-d), Cytochrome c (reduced) (Cyt-c-p)
  Cytochrome c (reduced) (Cyt-c-d): with heme-bis-L-cysteine at 15, heme-bis-L-cysteine at 18
  Cytochrome c (reduced) (Cyt-c-p): with heme-bis-L-cysteine at 15, heme-bis-L-cysteine at 18
Evidence (PubMed): 6286671, 11139407, 10982, 23455484, 60, 15317809

Step 11. NOX4, NOX5 reduce O2 to O2.-
Equation: NADPH + 2 O2 → NADP+ + 2 O2.- + H+
Compartment: cytosol
Catalysed by: Nox [endoplasmic reticulum membrane], superoxide-generating NAD(P)H oxidase activity (EC 1.6.3)
Evidence (PubMed): 17275676, 15927447

Step 12. 2 H2O2 => O2 + 2 H2O
Equation: 2 H2O2 → 2 H2O + O2
Compartment: peroxisomal matrix
Catalysed by: CAT tetramer, catalase activity (EC 1.11.1.6)
Where:
  CAT tetramer = complex of 4 catalase holoenzyme monomer
  catalase holoenzyme monomer = complex of heme, NADPH, CAT
  heme = ferroheme b(2-)
Evidence (PubMed): 1999334, 10656833
Follows, from another pathway: XDH oxidizes hypoxanthine to form xanthine (in Purine catabolism); XDH oxidizes xanthine to form urate (in Purine catabolism); glycine + O2 => glyoxylate + H2O2 + NH4+ (in Glyoxylate metabolism and glycine degradation)

Step 13. SOD1 catalyzes 2H+ + O2.- => O2 + H2O2 (mitochondrial intermembrane space)
Equation: 2 H+ + 2 O2- → H2O2 + O2
Compartment: mitochondrial intermembrane space
Catalysed by: SOD1 dimer, superoxide dismutase activity (EC 1.15.1.1)
Where:
  SOD1 dimer = complex of 2 SOD1:Zn2+:Cu2+
  SOD1:Zn2+:Cu2+ = complex of Cu2+, Zn2+, 2xHC-SOD1 (Sod3)
Evidence (PubMed): 11507097, 11886899, 21393238

Step 14. PRDX5 reduces peroxynitrite to nitrite using TXN2
Equation: ONOO- + TXN2 (CG8993) → Dmel\CG8993 + H2O + Nitrite
Compartment: mitochondrial matrix
Catalysed by: Prx5, thioredoxin peroxidase activity (EC 1.11.1)
Evidence (PubMed): 12446202, 15280035

Step 15. NUDT2 hydrolyses GP4G to GTP, GMP
Equation: GP4G + H2O → GTP + GMP
Compartment: mitochondrial matrix
Catalysed by: Datp, bis(5'-nucleosyl)-tetraphosphatase (asymmetrical) activity (EC 3.6.1.17)
Where:
  GP4G = P(1),P(4)-bis(5'-guanosyl) tetraphosphate
  GMP = guanosine 5'-monophosphate(2-)
Evidence (PubMed): 7487923, 15596429

Members (16): CG8993, Cat, Ccs, Cyt-c-d, Cyt-c-p, Datp, Nox, Prx1, Prx2, Prx3, Prx5, Sod2, Sod3, Trx2, Trxr1, Trxr2